Organism: Acer truncatum
Source: MapMan bin assignment (PLAZA 5.0)

Genes assigned to this bin (1):
- Atru.chr4.92

MapMan bin: Protein translocation > endoplasmic reticulum > co-translational insertion system > SRP (signal recognition particle) complex > component SRP19
Identifier: 23.3.1.1.1
Parent bin: Protein translocation > endoplasmic reticulum > co-translational insertion system > SRP (signal recognition particle) complex
